Root gravitropism

Organism: Coffea canephora
Source: Plant Reactome R-CCN-9928372; GO: gravitropism (GO:0009630)

Inferred computationally, by protein orthology, from the curated rice pathway; names of forms and residue numbers follow that pathway's proteins.

Part of: Gravitropism under normal or artificial gravity environments
Sub-pathways:
- Starch biosynthesis
- Gravity sensing and statolith sedimentation
- Polar auxin transport
- Root angle formation: elongation and curvature response

Participating genes (sub-pathways included) (50): GSCOC_T00000290001, GSCOC_T00008102001, GSCOC_T00012962001, GSCOC_T00013746001, GSCOC_T00014108001, GSCOC_T00014246001, GSCOC_T00015030001, GSCOC_T00015327001, GSCOC_T00017544001, GSCOC_T00017545001, GSCOC_T00017783001, GSCOC_T00019917001, GSCOC_T00019971001, GSCOC_T00020249001, GSCOC_T00021062001, GSCOC_T00021535001, GSCOC_T00022870001, GSCOC_T00023115001, GSCOC_T00023339001, GSCOC_T00023633001, GSCOC_T00024113001, GSCOC_T00024521001, GSCOC_T00024764001, GSCOC_T00024776001, GSCOC_T00025892001, GSCOC_T00026017001, GSCOC_T00029241001, GSCOC_T00029427001, GSCOC_T00029502001, GSCOC_T00031536001, GSCOC_T00032818001, GSCOC_T00032889001, GSCOC_T00032908001, GSCOC_T00033634001, GSCOC_T00034272001, GSCOC_T00034274001, GSCOC_T00034629001, GSCOC_T00035027001, GSCOC_T00035465001, GSCOC_T00035641001, GSCOC_T00035675001, GSCOC_T00038489001, GSCOC_T00038864001, GSCOC_T00039055001, GSCOC_T00039516001, GSCOC_T00039572001, GSCOC_T00040340001, GSCOC_T00041470001, GSCOC_T00041513001, GSCOC_T00043088001
Oryza sativa Japonica Group genes: CPK13, CPK5, RBOHE, RBOHF